Serine biosynthesis in Candidatus Endoriftia persephone

Genome GCF_023733635.1 (Gammaproteobacteria); 4 of 4 orthologous groups present.

- SerA, Phosphoglycerate dehydrogenase (COG0111; EC 1.1.1.95): L0Y14_RS06725 (WP_006474107.1, 393 aa), L0Y14_RS12685 (WP_005959004.1, 318 aa)
- SerC, Phosphoserine aminotransferase (COG1932; EC 2.6.1.52): L0Y14_RS06720 (WP_005963794.1, 360 aa)
- SerB, Phosphoserine phosphatase (COG0560; EC 3.1.3.3): L0Y14_RS13220 (WP_005965100.1, 218 aa)
- GlyA, Glycine/serine hydroxymethyltransferase (COG0112; EC 2.1.2.1): L0Y14_RS08705 (WP_005960885.1, 418 aa)
